Glutathione metabolism in Trametes pubescens

Class: Sulfur metabolism. Proteins placed by automatic annotation (unreviewed entries).

Member: gamma-glutamyltransferase (EC 2.3.2.2); glutathione gamma-glutamate hydrolase (EC 3.4.19.13). Genes: TRAPUB_10396 (A0A1M2VZU6)
  an N-terminal (5-L-glutamyl)-[peptide] + an alpha-amino acid = 5-L-glutamyl amino acid + an N-terminal L-alpha-aminoacyl-[peptide] [RHEA:23904]
  glutathione + H2O = L-cysteinylglycine + L-glutamate [RHEA:28807]
  an S-substituted glutathione + H2O = an S-substituted L-cysteinylglycine + L-glutamate [RHEA:59468]
